Organism: Fragaria vesca

Inferred computationally, by protein orthology, from the curated rice pathway; names of forms and residue numbers follow that pathway's proteins.

Steps, following the curated links (steps without a link are placed after those that make their inputs):

Step 1: Fructose 1,6-bisphosphate <=> dihydroxyacetone phosphate + glyceraldehyde 3-phosphate [cytosol]
F1,6PP => DHAP + GA3P
Location: cytosol
Catalyst: fructose-bisphosphate aldolase, fructose-bisphosphate aldolase activity (EC 4.1.2.13)
Where:
  F1,6PP = beta-D-fructofuranose 1,6-bisphosphate(4-)
  DHAP = glycerone phosphate(2-)
  GA3P = D-glyceraldehyde 3-phosphate(2-)
  fructose-bisphosphate aldolase = any of Homologues of fructose-bisphospate aldolase (LOC_OS01G67860.1)
  Homologues of fructose-bisphospate aldolase (LOC_OS01G67860.1) = any of mrna30155.1-v1.0-hybrid, mrna30154.1-v1.0-hybrid
Leads to: step 2
Leads on, in another pathway, to: Fructose-bisphosphatase; D-glyceraldehyde 3-phosphate <=> dihydroxyacetone phosphate

Step 2: D-glyceraldehyde 3-phosphate + NAD+ + orthophosphate <=> 1,3-bisphospho-D-glycerate + NADH + H+ [cytosol]
GA3P + NAD+ + Pi => 1,3BPG + NADH + H+
Location: cytosol
Catalyst: Homologues of glyceraldehyde-3-phosphate dehydrogenase (LOC_OS08G03290.1), glyceraldehyde-3-phosphate dehydrogenase (NAD+) (phosphorylating) activity (EC 1.2.1.12)
Where:
  1,3BPG = 3-phosphonato-D-glyceroyl phosphate(4-)
  Homologues of glyceraldehyde-3-phosphate dehydrogenase (LOC_OS08G03290.1) = any of mrna18492.1-v1.0-hybrid, mrna22701.1-v1.0-hybrid, mrna26415.1-v1.0-hybrid, mrna26417.1-v1.0-hybrid
Leads to: step 3
Leads on, in another pathway, to: 1,3-bisphospho-D-glycerate + ADP <=> 3-phosphoglycerate + ATP; Fructose 1,6-bisphosphate <=> dihydroxyacetone phosphate + glyceraldehyde 3-phosphate

Step 3: 1,3-bisphospho-D-glycerate + ADP <=> 3-phosphoglycerate + ATP [cytosol]
1,3BPG + ADP => 3PG + ATP
Location: cytosol
Catalyst: phosphoglycerate kinase, phosphoglycerate kinase activity (EC 2.7.2.3)
Where:
  3PG = 3-phosphonato-D-glycerate(3-)
  phosphoglycerate kinase = any of Homologues of phosphoglycerate kinase (LOC_OS02G07260.1)
  Homologues of phosphoglycerate kinase (LOC_OS02G07260.1) = any of mrna18538.1-v1.0-hybrid, mrna18539.1-v1.0-hybrid, mrna03006.1-v1.0-hybrid, mrna09622.1-v1.0-hybrid

Step 4: alpha-D-glucose 6-phosphate <=> fructose-6-phosphate [cytosol]
G6P => Fru(6)P
Location: cytosol
Catalyst: glucose 6-phosphate isomerases, glucose-6-phosphate isomerase activity (EC 5.3.1.9)
Where:
  G6P = alpha-D-glucose 6-phosphate(2-)
  Fru(6)P = beta-D-fructofuranose 6-phosphate(2-)
  glucose 6-phosphate isomerases = any of mrna15133.1-v1.0-hybrid
Follows, from another pathway: Phosphoglucomutase

Members (11): mrna03006.1-v1.0-hybrid, mrna09622.1-v1.0-hybrid, mrna15133.1-v1.0-hybrid, mrna18492.1-v1.0-hybrid, mrna18538.1-v1.0-hybrid, mrna18539.1-v1.0-hybrid, mrna22701.1-v1.0-hybrid, mrna26415.1-v1.0-hybrid, mrna26417.1-v1.0-hybrid, mrna30154.1-v1.0-hybrid, mrna30155.1-v1.0-hybrid

These steps make up the pathway: Cytosolic glycolysis
Plant Reactome R-FVE-1119570; GO: glycolytic process (GO:0006096)

Parent pathway: Carbohydrate metabolism